AGORA2 Serratia liquefaciens FDAARGOS 125: Folate metabolism
Organism: Serratia liquefaciens FDAARGOS 125
21 reactions and 17 genes.

1. 4-amino-4-deoxychorismate synthase, EC 2.6.1.85
   chorismate + L-glutamine => 4-amino-4-deoxychorismate + L-glutamate  (cytosol)
   Genes: Serratia_liquefaciens_FDAARGOS_125__.RAST.CDS.2818 or Serratia_liquefaciens_FDAARGOS_125__.RAST.CDS.4808 or Serratia_liquefaciens_FDAARGOS_125__.RAST.CDS.4601

2. 4-aminobenzoate synthase, EC 4.1.3.38
   4-amino-4-deoxychorismate => 4-Aminobenzoate + H+ + Pyruvate  (cytosol)
   Genes: Serratia_liquefaciens_FDAARGOS_125__.RAST.CDS.601

3. dihydropteroate synthase, EC 2.5.1.15
   2-Amino-4-hydroxy-6-hydroxymethyl-7,8-dihydropteridine + 4-Aminobenzoate => Dihydropteroate + H2O  (cytosol)
   Genes: Serratia_liquefaciens_FDAARGOS_125__.RAST.CDS.2109

4. dihydrofolate synthase, EC 6.3.2.12
   ATP + Dihydropteroate + L-glutamate => ADP + 7,8-Dihydrofolate + H+ + phosphate  (cytosol)
   Genes: Serratia_liquefaciens_FDAARGOS_125__.RAST.CDS.4074 and Serratia_liquefaciens_FDAARGOS_125__.RAST.CDS.4074

5. dihydrofolate reductase, EC 1.5.1.3
   7,8-Dihydrofolate + NADP+ <=> Folate + NADPH  (cytosol)
   Genes: Serratia_liquefaciens_FDAARGOS_125__.RAST.CDS.4899 or Serratia_liquefaciens_FDAARGOS_125__.RAST.CDS.1867

6. Dihydrofolate Reductase, EC 1.5.1.3
   7,8-Dihydrofolate + H+ + NADPH <=> NADP+ + 5,6,7,8-Tetrahydrofolate  (cytosol)
   Genes: Serratia_liquefaciens_FDAARGOS_125__.RAST.CDS.4899 or Serratia_liquefaciens_FDAARGOS_125__.RAST.CDS.1867

7. TetrahydrofolateL-glutamate gamma-ligase (ADP-forming), EC 6.3.2.17
   ATP + L-glutamate + 5,6,7,8-Tetrahydrofolate => ADP + H+ + phosphate + Tetrahydrofolyl-[Glu](2)  (cytosol)
   Genes: Serratia_liquefaciens_FDAARGOS_125__.RAST.CDS.4074 and Serratia_liquefaciens_FDAARGOS_125__.RAST.CDS.4074

8. dihydropteroate synthase, EC 2.5.1.15
   2-Amino-4-hydroxy-6-hydroxymethyl-7,8-dihydropteridine diphosphate + 4-Aminobenzoate => Dihydropteroate + Diphosphate  (cytosol)
   Genes: Serratia_liquefaciens_FDAARGOS_125__.RAST.CDS.2109

9. Folylpolyglutamate Synthetase (10Fthf), EC 6.3.2.17
   10-Formyltetrahydrofolate + ATP + 4 L-glutamate => 10-formyltetrahydrofolate-[Glu](5) + ADP + 3 H2O + H+ + phosphate  (cytosol)
   Genes: Serratia_liquefaciens_FDAARGOS_125__.RAST.CDS.4074 and Serratia_liquefaciens_FDAARGOS_125__.RAST.CDS.4074

10. alkaline phosphatase (Dihydroneopterin), EC 3.1.3.1
   7,8-dihydroneopterin 3-triphosphate(4-) + 3 H2O => Dihydroneopterin + 2 H+ + 3 phosphate  (cytosol)
   Genes: Serratia_liquefaciens_FDAARGOS_125__.RAST.CDS.954

11. dihydroneopterin aldolase, EC 4.1.2.25
   Dihydroneopterin => 2-Amino-4-hydroxy-6-hydroxymethyl-7,8-dihydropteridine + glycolaldehyde  (cytosol)
   Genes: Serratia_liquefaciens_FDAARGOS_125__.RAST.CDS.3105

12. 2-amino-4-hydroxy-6-hydroxymethyldihydropteridine diphosphokinase, EC 2.7.6.3
   2-Amino-4-hydroxy-6-hydroxymethyl-7,8-dihydropteridine + ATP => 2-Amino-4-hydroxy-6-hydroxymethyl-7,8-dihydropteridine diphosphate + AMP + H+  (cytosol)
   Genes: Serratia_liquefaciens_FDAARGOS_125__.RAST.CDS.3328

13. 5-Formethyltetrahydrofolate Cyclo-Ligase, EC 6.3.3.2
   5-formyltetrahydrofolate(2-) + ATP => ADP + 5,10-Methenyltetrahydrofolate + phosphate  (cytosol)
   Genes: Serratia_liquefaciens_FDAARGOS_125__.RAST.CDS.3393

14. Methenyltetrahydrofolate Cyclohydrolase, EC 3.5.4.9
   H2O + 5,10-Methenyltetrahydrofolate <=> 10-Formyltetrahydrofolate + H+  (cytosol)
   Genes: Serratia_liquefaciens_FDAARGOS_125__.RAST.CDS.1419 and Serratia_liquefaciens_FDAARGOS_125__.RAST.CDS.1419

15. formyltetrahydrofolate deformylase, EC 3.5.1.10
   10-Formyltetrahydrofolate + H2O => Formate + H+ + 5,6,7,8-Tetrahydrofolate  (cytosol)
   Genes: Serratia_liquefaciens_FDAARGOS_125__.RAST.CDS.4709

16. Methylenetetrahydrofolate Dehydrogenase (NADP), EC 1.5.1.5
   5,10-Methylenetetrahydrofolate + NADP+ <=> 5,10-Methenyltetrahydrofolate + NADPH  (cytosol)
   Genes: Serratia_liquefaciens_FDAARGOS_125__.RAST.CDS.1419 and Serratia_liquefaciens_FDAARGOS_125__.RAST.CDS.1419

17. methylenetetrahydrofolate reductase NADPH2, EC 1.5.1.20
   5-Methyltetrahydrofolate + NADP+ <=> 2 H+ + 5,10-Methylenetetrahydrofolate + NADPH  (cytosol)
   Genes: Serratia_liquefaciens_FDAARGOS_125__.RAST.CDS.2635

18. GTP 7, 8-8, 9-Dihydrolase, EC 3.5.4.16
   GTP + H2O => Formamidopyrimidine nucleoside triphosphate  (cytosol)
   Genes: Serratia_liquefaciens_FDAARGOS_125__.RAST.CDS.928 or Serratia_liquefaciens_FDAARGOS_125__.RAST.CDS.4851

19. Formamidopyrimidine Nucleoside Triphosphate 7, 8-8, 9-Dihydrolase, EC 3.5.4.16
   Formamidopyrimidine nucleoside triphosphate + H2O => 2,5-Diaminopyrimidine nucleoside triphosphate + Formate + H+  (cytosol)
   Genes: Serratia_liquefaciens_FDAARGOS_125__.RAST.CDS.928 or Serratia_liquefaciens_FDAARGOS_125__.RAST.CDS.4851

20. GTP 7, 8-8, 9-Dihydrolase, EC 3.5.4.16
   2,5-Diaminopyrimidine nucleoside triphosphate => 2,5-Diamino-6-(5-triphosphoryl-3,4-trihydroxy-2-oxopentyl)- amino-4-oxopyrimidine  (cytosol)
   Genes: Serratia_liquefaciens_FDAARGOS_125__.RAST.CDS.928 or Serratia_liquefaciens_FDAARGOS_125__.RAST.CDS.4851

21. 2-Amino-4-Hydroxy-6- (Erythro-1, 2, 3-Trihydroxypropyl) Dihydropteridine Triphosphate 7, 8-8, 9-Dihydrolase, EC 3.5.4.16
   7,8-dihydroneopterin 3-triphosphate(4-) + H2O => 2,5-Diamino-6-(5-triphosphoryl-3,4-trihydroxy-2-oxopentyl)- amino-4-oxopyrimidine  (cytosol)
   Genes: Serratia_liquefaciens_FDAARGOS_125__.RAST.CDS.928 or Serratia_liquefaciens_FDAARGOS_125__.RAST.CDS.4851

Genes: Serratia_liquefaciens_FDAARGOS_125__.RAST.CDS.601, Serratia_liquefaciens_FDAARGOS_125__.RAST.CDS.2818, Serratia_liquefaciens_FDAARGOS_125__.RAST.CDS.4808, Serratia_liquefaciens_FDAARGOS_125__.RAST.CDS.4601, Serratia_liquefaciens_FDAARGOS_125__.RAST.CDS.954, Serratia_liquefaciens_FDAARGOS_125__.RAST.CDS.4899, Serratia_liquefaciens_FDAARGOS_125__.RAST.CDS.1867, Serratia_liquefaciens_FDAARGOS_125__.RAST.CDS.4074, Serratia_liquefaciens_FDAARGOS_125__.RAST.CDS.3105, Serratia_liquefaciens_FDAARGOS_125__.RAST.CDS.2109, Serratia_liquefaciens_FDAARGOS_125__.RAST.CDS.3393, Serratia_liquefaciens_FDAARGOS_125__.RAST.CDS.4709, Serratia_liquefaciens_FDAARGOS_125__.RAST.CDS.3328, Serratia_liquefaciens_FDAARGOS_125__.RAST.CDS.2635, Serratia_liquefaciens_FDAARGOS_125__.RAST.CDS.1419, Serratia_liquefaciens_FDAARGOS_125__.RAST.CDS.928, Serratia_liquefaciens_FDAARGOS_125__.RAST.CDS.4851